Organism: Strongyloides venezuelensis. Proteins placed by automatic annotation (unreviewed entries).

Sub-pathway: (S)-lactate from pyruvate
Step 1 of 1: L-lactate dehydrogenase (EC 1.1.1.27). Genes: A0A0K0FH91
  (S)-lactate + NAD(+) = pyruvate + NADH + H(+) [RHEA:23444]

Pathway: pyruvate fermentation to lactate (fermentation) in Strongyloides venezuelensis.
